# D-Amino acid metabolism - Oecophyllibacter saccharovorans
KEGG pathway neh00470
Organism: Oecophyllibacter saccharovorans (Prokaryotes > Bacteria > Alphaproteobacteria > Oecophyllibacter)
Genes are placed on KEGG's reference pathway by orthology. The organism may not use every step.
Only part of this genome's gene assignments is listed here.
Class: Metabolism > Metabolism of other amino acids

[Reactions]
  L-Alanine <=> D-Alanine (R00401, EC 5.1.1.1). Catalysed by alanine racemase: alr (E3E11_00050).
  D-Alanine => D-Alanyl-D-alanine. ATP + 2 D-Alanine <=> ADP + Orthophosphate + D-Alanyl-D-alanine (R01150, EC 6.3.2.4). Catalysed by D-alanine-D-alanine ligase: E3E11_01000.
  D-Glutamine => D-Glutamate. D-Glutamine + H2O <=> D-Glutamate + Ammonia (R01579, EC 3.5.1.2). Catalysed by phosphoribosylformylglycinamidine synthase subunit PurQ / glutaminase: purQ (E3E11_07960).
  D-Glutamate => UDP-N-acetylmuramoyl-L-alanyl-D-glutamate. ATP + UDP-N-acetylmuramoyl-L-alanine + D-Glutamate <=> ADP + Orthophosphate + UDP-N-acetylmuramoyl-L-alanyl-D-glutamate (R02783, EC 6.3.2.9). Catalysed by UDP-N-acetylmuramoylalanine--D-glutamate ligase: murD (E3E11_00975).
  L-Glutamate <=> D-Glutamate (R00260, EC 5.1.1.3). Catalysed by glutamate racemase: E3E11_00290.
  LL-2,6-Diaminoheptanedioate <=> meso-2,6-Diaminoheptanedioate (R02735, EC 5.1.1.7). Catalysed by diaminopimelate epimerase: dapF (E3E11_05090).
  meso-2,6-Diaminoheptanedioate => L-Lysine. meso-2,6-Diaminoheptanedioate <=> L-Lysine + CO2 (R00451, EC 4.1.1.20). Catalysed by diaminopimelate decarboxylase: lysA (E3E11_07585).
